One subsystem of EMBL GEMs Stigmatella aurantiaca DW4 3 1, a genome-scale metabolic model of Stigmatella aurantiaca DW4 3 1: 3 reactions and 5 genes.
The model file names no subsystems; reactions are grouped by the subsystem or pathway that their identifiers have in BiGG, VMH, KEGG or MetaCyc, so a group may be only a fragment of its pathway.

reaction | equation | compartment | EC | gene rule | PMID
D Fructose 1 phosphate D glyceraldehyde 3 phosphate lyase | D-Fructose 1-phosphate <=> Dihydroxyacetone phosphate + D-Glyceraldehyde | cytosol | 4.1.2.13 | WP_002617098.1 | -
Mannose 1 phosphate guanylyltransferase | GTP + H+ + D-Mannose 1-phosphate => GDP-D-mannose + Diphosphate | cytosol | 2.7.7.13 | WP_013377190.1 | -
D sorbitol dehydrogenase  D fructose producing | NAD+ + D-Sorbitol => D-Fructose + H+ + NADH | cytosol | 1.1.1.15 | WP_002610071.1 or WP_002615692.1 or WP_002619350.1 | -

Subsystem: Fructose and mannose metabolism